CEP162
Organism: Homo sapiens
Evidence: text mining, prediction, high-throughput screens or automatic expansion of pathway diagrams; not curated as such by hand
Identifier: Q5TB80
Protein name: Centrosomal protein of 162 kDa

Text-mined or predicted regulation:
1. Transcription factors without a cited paper, each regulates transcription of CEP162: ATF3, NFE2, USF1, USF2 [ENCODE-proximal]; CEBPA, CTCF, E2F1, ESR1, ETS1, FOS, FOXA1, GATA2, GATA3, HNF4A, SPI1, TFAP2C [PAZAR, DoRothEA confidence D]; MITF [HOCOMOCO, JASPAR, PAZAR, DoRothEA confidence C]; POU4F2 [ReMap, DoRothEA confidence D]; STAT1 [JASPAR, PAZAR, DoRothEA confidence C]; ZNF143 [HOCOMOCO, ReMap, DoRothEA confidence C]